MapMan bin: Secondary metabolism > terpenoids > mevalonate pathway > mevalonate diphosphate decarboxylase
Species: Punica granatum
Database: MapMan bin assignment (PLAZA 5.0)
Identifier: 9.1.1.6
Parent bin: Secondary metabolism > terpenoids > mevalonate pathway

Genes assigned to this bin (1):
- PGR044G1695
